Nucleotide metabolism > purines > phosphotransfers > adenylate kinase
Cucumis sativus L., MapMan bin assignment (PLAZA 5.0)

Identifier: 6.1.4.1
Parent bin: Nucleotide metabolism > purines > phosphotransfers

Genes assigned to this bin (7):
CsaV3_1G000690, CsaV3_1G009500, CsaV3_2G003460, CsaV3_3G027210, CsaV3_4G024410, CsaV3_5G006390, CsaV3_6G004680
